Cell cycle > mitosis and meiosis > chromatin condensation > condensin I/II complex > CAP-E2/SMC2 component
Cyanidioschyzon merolae, MapMan bin assignment (Mercator4 X4, Ensembl Plants 39)

Identifier: 13.3.1.1.2
Parent bin: Cell cycle > mitosis and meiosis > chromatin condensation > condensin I/II complex

Genes assigned to this bin (1):
- CYME_CMG189C (chromosome assembly complex Condensin, core subunit E)
